Carbohydrate-active enzymes of one genome, by CAZy family (locus or protein name [GenBank protein]).
Glycoside Hydrolases (GH) in 29 proteins; GlycosylTransferases (GT) in 29 proteins; Polysaccharide Lyases (PL) in 2 proteins; Carbohydrate Esterases (CE) in 3 proteins; Carbohydrate-Binding Modules (CBM) in 6 proteins

GH1 (1): B6E78_08605 (fragment) [ARD39424.1]
GH2 (1): B6E78_08820 [ARD39463.1]
GH3 (3): B6E78_05330 [ARD38889.1]; B6E78_02150 [ARD38363.1]; B6E78_07850 [ARD39296.1]
GH4 (2): B6E78_02015 [ARD38342.1]; B6E78_08780 [ARD39457.1]
GH8 (1): B6E78_10370 [ARD39732.1]
GH13 (1): B6E78_03215 [ARD38539.1]
GH18 (1): B6E78_03340 [ARD38555.1]
GH20 (1): B6E78_06430 [ARD40889.1]
GH23 (6): B6E78_13800 [ARD40306.1]; B6E78_15300 [ARD40567.1]; B6E78_01865 [ARD38319.1]; B6E78_12455 [ARD40074.1]; B6E78_14950 [ARD40504.1]; B6E78_06675 [ARD39109.1]
GH23+CBM50+CBM50 (1): B6E78_07635 [ARD39269.1]
GH73 (1): B6E78_00135 [ARD38042.1]
GH77 (1): B6E78_10000 [ARD39672.1]
GH102 (1): B6E78_14685 [ARD40454.1]
GH103 (1): B6E78_05880 [ARD38977.1]
GH105 (1): B6E78_05985 [ARD38997.1]
GH154 (1): B6E78_05965 [ARD38993.1]
GH186 (1): B6E78_16615 (MdoG) [ARD40781.1]
GHnc (1): B6E78_04045 [ARD38666.1]
GT2 (3): B6E78_11455 [ARD39910.1]; B6E78_00415 [ARD38087.1]; B6E78_16620 [ARD40782.1]
GT4 (5): B6E78_16810 (fragment) [ARD40814.1]; B6E78_11465 [ARD39912.1]; B6E78_16805 (fragment) [ARD40813.1]; B6E78_11470 [ARD39913.1]; B6E78_11495 [ARD39916.1]
GT5 (1): B6E78_10025 [ARD39677.1]
GT9 (3): B6E78_11475 [ARD39914.1]; B6E78_11505 [ARD39917.1]; B6E78_11510 [ARD39918.1]
GT19 (1): B6E78_14840 [ARD40484.1]
GT25 (1): B6E78_16800 (fragment) [ARD40812.1]
GT26 (1): B6E78_11665 [ARD39948.1]
GT28 (1): B6E78_14310 [ARD40392.1]
GT30 (1): B6E78_11460 [ARD39911.1]
GT35 (2): B6E78_10030 [ARD40917.1]; B6E78_09995 [ARD39671.1]
GT51 (3): B6E78_09810 [ARD39635.1]; B6E78_14590 [ARD40439.1]; B6E78_13745 [ARD40297.1]
GT52 (1): B6E78_16845 [ARD40819.1]
GT56 (1): B6E78_11655 [ARD39946.1]
GT82 (1): B6E78_16875 [ARD40822.1]
GT83 (1): B6E78_00430 [ARD38090.1]
GT119 (2): B6E78_14305 [ARD40391.1]; B6E78_06620 [ARD39098.1]
GT120 (1): B6E78_11660 [ARD39947.1]
PL8 (2): B6E78_08090 [ARD39341.1]; B6E78_08095 [ARD39342.1]
CE9 (2): B6E78_06460 [ARD39077.1]; B6E78_05990 [ARD38998.1]
CE11 (1): B6E78_14340 [ARD40397.1]
CBM34+GH13 (1): B6E78_15600 [ARD40614.1]
CBM48+GH13 (2): B6E78_10010 [ARD39674.1]; B6E78_10015 [ARD39675.1]
CBM50 (1): B6E78_07885 [ARD39302.1]
CBM50+CBM50 (1): B6E78_12805 [ARD40133.1]

Together, these records describe Edwardsiella ictaluri RUSVM-1.